Organism: Solanum tuberosum
Source: MapMan bin assignment (PLAZA 5.0)

Glutamyl-tRNA reductase (3):
LOC102589658, LOC102601446, LOC102596523

Glutamyl-tRNA reductase regulation (3):
LOC102578175, LOC102599200, PGSC0003DMG400014712

Glutamate-1-semialdehyde-2,1-aminomutase (1):
LOC102593524

MapMan bin: Coenzyme metabolism > tetrapyrrol biosynthesis > 5-aminolevulinic acid formation
Identifier: 7.12.1
Parent bin: Coenzyme metabolism > tetrapyrrol biosynthesis
Child terms with annotated genes: Coenzyme metabolism > tetrapyrrol biosynthesis > 5-aminolevulinic acid formation > glutamyl-tRNA reductase (3); Coenzyme metabolism > tetrapyrrol biosynthesis > 5-aminolevulinic acid formation > glutamyl-tRNA reductase regulation (3); Coenzyme metabolism > tetrapyrrol biosynthesis > 5-aminolevulinic acid formation > glutamate-1-semialdehyde-2,1-aminomutase (1)
